D-ribose degradation in Colletotrichum orchidophilum

Class: Carbohydrate metabolism. Proteins placed by automatic annotation (unreviewed entries).

Sub-pathway: D-ribose 5-phosphate from beta-D-ribopyranose
Step 2 of 2: ribokinase (EC 2.7.1.15). Genes: CORC01_10395 (A0A1G4AYU5), CORC01_06386 (A0A1G4BAG2)
  D-ribose + ATP = D-ribose 5-phosphate + ADP + H(+) [RHEA:13697]
